Organism: Eutrema salsugineum
Source: PlantRegMap
Method: promoter motif matches that lie in conserved elements or pass the FunTFBS conservation filter

Targets with a functional binding site (FunTFBS) (14):
Thhalv10028377m.g, Thhalv10013570m.g, Thhalv10011530m.g, Thhalv10014914m.g, Thhalv10001699m.g, Thhalv10025123m.g, Thhalv10010092m.g, Thhalv10018344m.g, Thhalv10012528m.g, Thhalv10005195m.g, Thhalv10002365m.g, Thhalv10000508m.g, Thhalv10001117m.g, Thhalv10025673m.g

Targets with a motif in a conserved element (45):
Thhalv10000143m.g, Thhalv10000286m.g, Thhalv10000481m.g, Thhalv10001175m.g, Thhalv10001506m.g, Thhalv10001625m.g, Thhalv10002018m.g, Thhalv10002735m.g, Thhalv10003850m.g, Thhalv10004217m.g, Thhalv10004583m.g, Thhalv10007460m.g, Thhalv10008591m.g, Thhalv10008606m.g, Thhalv10008770m.g, Thhalv10008856m.g, Thhalv10009148m.g, Thhalv10010023m.g, Thhalv10010481m.g, Thhalv10011752m.g, Thhalv10012432m.g, Thhalv10013914m.g, Thhalv10014032m.g, Thhalv10014545m.g, Thhalv10014754m.g,
Thhalv10017248m.g, Thhalv10017466m.g, Thhalv10017742m.g, Thhalv10018417m.g, Thhalv10018596m.g, Thhalv10019228m.g, Thhalv10020429m.g, Thhalv10020538m.g, Thhalv10020810m.g, Thhalv10020899m.g, Thhalv10021344m.g, Thhalv10021350m.g, Thhalv10021662m.g, Thhalv10021809m.g, Thhalv10023756m.g, Thhalv10025270m.g, Thhalv10025542m.g, Thhalv10026448m.g, Thhalv10027107m.g, Thhalv10027874m.g

Regulon: Thhalv10004643m.g targets
